Clusters of the STRING functional association network
Organism: Corynebacterium glutamicum
Each line gives the genes, then the name.

Cgl0198 (GLYCOSYL TRANSFERASE); Cgl0200 (PUTATIVE ABC-TYPE POLYSACCHARIDE/POLYOL PHOSPHATE EXPORT SYTEM, ATPASE); Cgl0201 (Polysaccharide/polyol phosphate export systems, permease component); Cgl0202 (AMINOTRANSFERASE); Cgl0227 (Conserved hypothetical protein); Cgl0468 (Conserved hypothetical membrane protein); Cgl0492 (Conserved hypothetical protein); Cgl0587 (Conserved hypothetical protein); Cgl0681 (Conserved hypothetical protein); lcpA (Putative transcriptional regulator); Cgl0770 (Secreted protein); rhlE (PROBABLE ATP-DEPENDENT RNA HELICASE PROTEIN); Cgl0772 (Conserved hypothetical protein); Cgl0773 (Conserved hypothetical secreted protein); Cgl0774 (Conserved hypothetical protein); Cgl0775 (HELICASE, UVRD/REP FAMILY); Cgl0776 (PROBABLE DNA HELICASE II PROTEIN); Cgl0779 (PUTATIVE DNA HELICASE RECQ); Cgl0859 (Membrane protein); Cgl0885 (Putative membrane protein); Cgl0987 (Conserved hypothetical protein); Cgl1099 (ABC-type dipeptide/oligopeptide/nickel transport system, secreted comp); Cgl1229 (SAM-dependent methyltransferase); Cgl1266 (Putative membrane protein); Cgl1322 (Putative secreted protein); Cgl1415 (CONSERVED MEMBRANE PROTEIN); Cgl1416 (Putative secreted protein); Cgl1445 (Putative membrane protein); lppL (SECRETED LIPOPROTEIN); Cgl1538 (Secreted cell wall-associated hydrolase (invasion-associated protein)); acnR (TRANSCRIPTIONAL REGULATOR, TETR FAMILY); mptB (Putative membrane protein); Cgl1903 (PUTATIVE RNA METHYLTRANSFERASE); Cgl1906 (Putative membrane protein); mptA (Putative membrane protein); Cgl2174 (Conserved hypothetical protein); Cgl2176 (Putative membrane protein); Cgl2177 (Putative membrane protein); Cgl2179 (Conserved hypothetical protein); Cgl2180 (Putative membrane protein); Cgl2275 (Putative secreted protein); Cgl2422 (Putative membrane protein-fragment); Cgl2488 (Putative membrane protein); Cgl2498 (Putative membrane protein); Cgl2579 (Conserved hypothetical protein); Cgl2594 (Predicted deacetylase); Cgl2767 (Conserved hypothetical protein); Cgl2895 (Conserved hypothetical protein); Cgl2931 (Predicted RecB family nuclease); Cgl2932 (Conserved hypothetical protein); cg3416 (Putative membrane protein); Cgl3086 (NTP pyrophosphohydrolase); Cgl3087 (Putative secreted protein); cwlM (N-ACETYMURAMYL-L-ALANINE AMIDASE) -> Mostly uncharacterized, incl. UvrD-like helicase C-terminal domain, and Glycosyltransferase family 87
Cgl0198 (GLYCOSYL TRANSFERASE); Cgl0200 (PUTATIVE ABC-TYPE POLYSACCHARIDE/POLYOL PHOSPHATE EXPORT SYTEM, ATPASE); Cgl0201 (Polysaccharide/polyol phosphate export systems, permease component); Cgl0202 (AMINOTRANSFERASE); Cgl0227 (Conserved hypothetical protein); Cgl0468 (Conserved hypothetical membrane protein); Cgl0492 (Conserved hypothetical protein); Cgl0587 (Conserved hypothetical protein); Cgl0681 (Conserved hypothetical protein); lcpA (Putative transcriptional regulator); Cgl0770 (Secreted protein); rhlE (PROBABLE ATP-DEPENDENT RNA HELICASE PROTEIN); Cgl0772 (Conserved hypothetical protein); Cgl0773 (Conserved hypothetical secreted protein); Cgl0774 (Conserved hypothetical protein); Cgl0775 (HELICASE, UVRD/REP FAMILY); Cgl0776 (PROBABLE DNA HELICASE II PROTEIN); Cgl0779 (PUTATIVE DNA HELICASE RECQ); Cgl0859 (Membrane protein); Cgl0885 (Putative membrane protein); Cgl0987 (Conserved hypothetical protein); Cgl1099 (ABC-type dipeptide/oligopeptide/nickel transport system, secreted comp); Cgl1229 (SAM-dependent methyltransferase); Cgl1266 (Putative membrane protein); Cgl1322 (Putative secreted protein); Cgl1415 (CONSERVED MEMBRANE PROTEIN); Cgl1416 (Putative secreted protein); Cgl1445 (Putative membrane protein); lppL (SECRETED LIPOPROTEIN); Cgl1538 (Secreted cell wall-associated hydrolase (invasion-associated protein)); acnR (TRANSCRIPTIONAL REGULATOR, TETR FAMILY); mptB (Putative membrane protein); mptA (Putative membrane protein); Cgl2174 (Conserved hypothetical protein); Cgl2176 (Putative membrane protein); Cgl2177 (Putative membrane protein); Cgl2179 (Conserved hypothetical protein); Cgl2180 (Putative membrane protein); Cgl2275 (Putative secreted protein); Cgl2422 (Putative membrane protein-fragment); Cgl2488 (Putative membrane protein); Cgl2498 (Putative membrane protein); Cgl2579 (Conserved hypothetical protein); Cgl2594 (Predicted deacetylase); Cgl2767 (Conserved hypothetical protein); Cgl2895 (Conserved hypothetical protein); Cgl2931 (Predicted RecB family nuclease); Cgl2932 (Conserved hypothetical protein); cwlM (N-ACETYMURAMYL-L-ALANINE AMIDASE) -> Mostly uncharacterized, incl. UvrD-like helicase C-terminal domain, and Glycosyltransferase family 87
Cgl0198 (GLYCOSYL TRANSFERASE); Cgl0200 (PUTATIVE ABC-TYPE POLYSACCHARIDE/POLYOL PHOSPHATE EXPORT SYTEM, ATPASE); Cgl0201 (Polysaccharide/polyol phosphate export systems, permease component); Cgl0202 (AMINOTRANSFERASE); Cgl0227 (Conserved hypothetical protein); Cgl0468 (Conserved hypothetical membrane protein); Cgl0492 (Conserved hypothetical protein); Cgl0587 (Conserved hypothetical protein); Cgl0681 (Conserved hypothetical protein); Cgl0770 (Secreted protein); rhlE (PROBABLE ATP-DEPENDENT RNA HELICASE PROTEIN); Cgl0772 (Conserved hypothetical protein); Cgl0773 (Conserved hypothetical secreted protein); Cgl0774 (Conserved hypothetical protein); Cgl0775 (HELICASE, UVRD/REP FAMILY); Cgl0776 (PROBABLE DNA HELICASE II PROTEIN); Cgl0779 (PUTATIVE DNA HELICASE RECQ); Cgl0859 (Membrane protein); Cgl0885 (Putative membrane protein); Cgl0987 (Conserved hypothetical protein); Cgl1099 (ABC-type dipeptide/oligopeptide/nickel transport system, secreted comp); Cgl1229 (SAM-dependent methyltransferase); Cgl1266 (Putative membrane protein); Cgl1322 (Putative secreted protein); Cgl1445 (Putative membrane protein); lppL (SECRETED LIPOPROTEIN); acnR (TRANSCRIPTIONAL REGULATOR, TETR FAMILY); mptB (Putative membrane protein); mptA (Putative membrane protein); Cgl2174 (Conserved hypothetical protein); Cgl2176 (Putative membrane protein); Cgl2177 (Putative membrane protein); Cgl2179 (Conserved hypothetical protein); Cgl2180 (Putative membrane protein); Cgl2275 (Putative secreted protein); Cgl2422 (Putative membrane protein-fragment); Cgl2488 (Putative membrane protein); Cgl2498 (Putative membrane protein); Cgl2579 (Conserved hypothetical protein); Cgl2594 (Predicted deacetylase); Cgl2767 (Conserved hypothetical protein); Cgl2895 (Conserved hypothetical protein); Cgl2931 (Predicted RecB family nuclease); Cgl2932 (Conserved hypothetical protein) -> Mostly uncharacterized, incl. UvrD-like helicase C-terminal domain, and Glycosyltransferase family 87
Cgl0198 (GLYCOSYL TRANSFERASE); Cgl0200 (PUTATIVE ABC-TYPE POLYSACCHARIDE/POLYOL PHOSPHATE EXPORT SYTEM, ATPASE); Cgl0201 (Polysaccharide/polyol phosphate export systems, permease component); Cgl0202 (AMINOTRANSFERASE); Cgl0227 (Conserved hypothetical protein); Cgl0468 (Conserved hypothetical membrane protein); Cgl0492 (Conserved hypothetical protein); Cgl0587 (Conserved hypothetical protein); Cgl0681 (Conserved hypothetical protein); Cgl0859 (Membrane protein); Cgl0885 (Putative membrane protein); Cgl0987 (Conserved hypothetical protein); Cgl1099 (ABC-type dipeptide/oligopeptide/nickel transport system, secreted comp); Cgl1229 (SAM-dependent methyltransferase); Cgl1266 (Putative membrane protein); Cgl1322 (Putative secreted protein); Cgl1445 (Putative membrane protein); lppL (SECRETED LIPOPROTEIN); acnR (TRANSCRIPTIONAL REGULATOR, TETR FAMILY); mptB (Putative membrane protein); mptA (Putative membrane protein); Cgl2174 (Conserved hypothetical protein); Cgl2176 (Putative membrane protein); Cgl2177 (Putative membrane protein); Cgl2179 (Conserved hypothetical protein); Cgl2180 (Putative membrane protein); Cgl2275 (Putative secreted protein); Cgl2422 (Putative membrane protein-fragment); Cgl2488 (Putative membrane protein); Cgl2498 (Putative membrane protein); Cgl2579 (Conserved hypothetical protein); Cgl2594 (Predicted deacetylase); Cgl2767 (Conserved hypothetical protein); Cgl2895 (Conserved hypothetical protein); Cgl2931 (Predicted RecB family nuclease); Cgl2932 (Conserved hypothetical protein) -> Mostly uncharacterized, incl. Glycosyltransferase family 87, and Protein of unknown function DUF1707
Cgl0198 (GLYCOSYL TRANSFERASE); Cgl0200 (PUTATIVE ABC-TYPE POLYSACCHARIDE/POLYOL PHOSPHATE EXPORT SYTEM, ATPASE); Cgl0201 (Polysaccharide/polyol phosphate export systems, permease component); Cgl0202 (AMINOTRANSFERASE); Cgl0468 (Conserved hypothetical membrane protein); Cgl0587 (Conserved hypothetical protein); Cgl0681 (Conserved hypothetical protein); Cgl0859 (Membrane protein); Cgl0885 (Putative membrane protein); Cgl0987 (Conserved hypothetical protein); Cgl1099 (ABC-type dipeptide/oligopeptide/nickel transport system, secreted comp); Cgl1229 (SAM-dependent methyltransferase); Cgl1266 (Putative membrane protein); Cgl1322 (Putative secreted protein); Cgl1445 (Putative membrane protein); lppL (SECRETED LIPOPROTEIN); acnR (TRANSCRIPTIONAL REGULATOR, TETR FAMILY); mptB (Putative membrane protein); Cgl2275 (Putative secreted protein); Cgl2422 (Putative membrane protein-fragment); Cgl2488 (Putative membrane protein); Cgl2498 (Putative membrane protein); Cgl2579 (Conserved hypothetical protein); Cgl2594 (Predicted deacetylase); Cgl2767 (Conserved hypothetical protein); Cgl2895 (Conserved hypothetical protein); Cgl2931 (Predicted RecB family nuclease); Cgl2932 (Conserved hypothetical protein) -> Mixed, incl. Coiled coil, and Calycin
Cgl0468 (Conserved hypothetical membrane protein); Cgl0587 (Conserved hypothetical protein); Cgl0681 (Conserved hypothetical protein); Cgl0859 (Membrane protein); Cgl0885 (Putative membrane protein); Cgl0987 (Conserved hypothetical protein); Cgl1099 (ABC-type dipeptide/oligopeptide/nickel transport system, secreted comp); Cgl1229 (SAM-dependent methyltransferase); Cgl1266 (Putative membrane protein); Cgl1322 (Putative secreted protein); Cgl1445 (Putative membrane protein); lppL (SECRETED LIPOPROTEIN); acnR (TRANSCRIPTIONAL REGULATOR, TETR FAMILY); mptB (Putative membrane protein); Cgl2422 (Putative membrane protein-fragment); Cgl2488 (Putative membrane protein); Cgl2498 (Putative membrane protein); Cgl2579 (Conserved hypothetical protein); Cgl2594 (Predicted deacetylase); Cgl2767 (Conserved hypothetical protein); Cgl2931 (Predicted RecB family nuclease); Cgl2932 (Conserved hypothetical protein) -> Mostly uncharacterized, incl. Calycin, and Glycoside hydrolase/deacetylase, beta/alpha-barrel
Cgl0468 (Conserved hypothetical membrane protein); Cgl0587 (Conserved hypothetical protein); Cgl0681 (Conserved hypothetical protein); Cgl0859 (Membrane protein); Cgl0885 (Putative membrane protein); Cgl0987 (Conserved hypothetical protein); Cgl1099 (ABC-type dipeptide/oligopeptide/nickel transport system, secreted comp); Cgl1266 (Putative membrane protein); Cgl1322 (Putative secreted protein); lppL (SECRETED LIPOPROTEIN); mptB (Putative membrane protein); Cgl2488 (Putative membrane protein); Cgl2498 (Putative membrane protein); Cgl2594 (Predicted deacetylase); Cgl2767 (Conserved hypothetical protein); Cgl2931 (Predicted RecB family nuclease); Cgl2932 (Conserved hypothetical protein) -> Mostly uncharacterized, incl. Glycoside hydrolase/deacetylase, beta/alpha-barrel, and DoxX
Cgl0468 (Conserved hypothetical membrane protein); Cgl0587 (Conserved hypothetical protein); Cgl0681 (Conserved hypothetical protein); Cgl0885 (Putative membrane protein); Cgl1322 (Putative secreted protein); lppL (SECRETED LIPOPROTEIN); Cgl2488 (Putative membrane protein); Cgl2498 (Putative membrane protein); Cgl2767 (Conserved hypothetical protein); Cgl2931 (Predicted RecB family nuclease); Cgl2932 (Conserved hypothetical protein) -> Mixed, incl. WD40/YVTN repeat-like-containing domain superfamily, and Coiled coil
Cgl0468 (Conserved hypothetical membrane protein); Cgl0587 (Conserved hypothetical protein); Cgl0681 (Conserved hypothetical protein); lppL (SECRETED LIPOPROTEIN); Cgl2767 (Conserved hypothetical protein) -> Mixed, incl. WD40/YVTN repeat-like-containing domain superfamily, and Alpha/Beta hydrolase fold
atpB (ATP SYNTHASE F0 SUBUNIT 6); atpE (ATP SYNTHASE C CHAIN); atpF (ATP synthase B chain); atpH (H+-ATPASE DELTA SUBUNIT); atpA (PROBABLE ATP SYNTHASE ALPHA CHAIN PROTEIN); atpG (ATP SYNTHASE GAMMA SUBUNIT); atpD (ATP SYNTHASE ALPHA SUBUNIT); atpC (PROBABLE ATP SYNTHASE EPSILON CHAIN PROTEIN) -> ATP synthesis
mptA (Putative membrane protein); Cgl2174 (Conserved hypothetical protein); Cgl2176 (Putative membrane protein); Cgl2177 (Putative membrane protein); Cgl2179 (Conserved hypothetical protein); Cgl2180 (Putative membrane protein) -> Glycosyltransferase family 87, and Exoribonuclease activity
Cgl0770 (Secreted protein); Cgl0772 (Conserved hypothetical protein); Cgl0773 (Conserved hypothetical secreted protein); Cgl0774 (Conserved hypothetical protein); Cgl0775 (HELICASE, UVRD/REP FAMILY); Cgl0776 (PROBABLE DNA HELICASE II PROTEIN); Cgl0779 (PUTATIVE DNA HELICASE RECQ) -> Mixed, incl. UvrD-like helicase C-terminal domain, and Innate Immune System
lcpA (Putative transcriptional regulator); Cgl1415 (CONSERVED MEMBRANE PROTEIN); Cgl1416 (Putative secreted protein); Cgl1538 (Secreted cell wall-associated hydrolase (invasion-associated protein)); cwlM (N-ACETYMURAMYL-L-ALANINE AMIDASE) -> Mixed, incl. Outer membrane, and LytR_cpsA_psr family
Cgl0608 (Conserved hypothetical protein); Cgl0678 (Membrane protein ribonuclease BN-like family); Cgl0679 (Membrane protein); Cgl1245 (Conserved hypothetical protein); Cgl2853 (Universal stress protein UspA or related nucleotide-binding proteins) -> Mixed, incl. Virulence factor BrkB, and RDD
Cgl0602 (Conserved hypothetical protein); cg0869 (Hypothetical protein predicted by Glimmer/Critica); Cgl0761 (Haloacid dehalogenase/epoxide hydrolase family); Cgl0762 (Conserved hypothetical protein); Cgl2170 (GCN5-related N-acetyltransferase); Cgl2424 (Putative membrane protein); Cgl2667 (Putative secreted protein) -> Mixed, incl. Domain of unknown function DUF418, and Acetyltransferase (GNAT) domain
Cgl2371 (Putative secreted or membrane protein); Cgl2372 (Predicted acetyltransferase); Cgl2373 (Conserved hypothetical protein); Cgl2374 (Putative membrane protein); valS (PUTATIVE VALINE-TRNA LIGASE) -> Mixed, incl. Polyketide cyclase/dehydrase, and Gcn5-related N-acetyltransferase
Cgl1914 (DNA or RNA helicase of superfamily II); Cgl1916 (Conserved hypothetical protein); Cgl1915 (Putative membrane protein); Cgl1917 (rRNA or tRNA methylase); dtd (Putative D-Tyr-tRNAtyr deacylase) -> Mixed, incl. D-amino acid metabolic process, and Methyltransferase small domain
Cgl0447 (Hypothetical protein); Cgl0487 (Secreted protein); Cgl0745 (Conserved hypothetical protein); Cgl0827 (Conserved hypothetical protein); Cgl1096 (Conserved hypothetical protein); Cgl1097 (Putative secreted protein); Cgl1098 (GTPase involved in stress response); Cgl1101 (Putative membrane protein); Cgl1104 (Putative membrane protein); Cgl1119 (PROBABLE O-METHYLTRANSFERASE); Cgl2015 (Predicted membrane-embedded Zn-dependent protease); Cgl2182 (Putative secreted or membrane protein); Cgl2183 (Putative membrane protein); pimB (PUTATIVE GLYCOSYL TRANSFERASE); Cgl2187 (SECRETED PROTEIN NLP/P60 FAMILY, PUTATIVE PEPTIDOGLYCAN LYTIC PROTEIN); Cgl2188 (NPL/P60 FAMILY SECRETED PROTEIN); Cgl2210 (Putative membrane protein); Cgl2587 (Membrane protein, hemolysin III homolog); lmrB (LINCOMYCIN RESISTANCE PROTEIN LMRB) -> Mostly uncharacterized, incl. NlpC/P60 family, and Porin PorA
Cgl0447 (Hypothetical protein); Cgl0487 (Secreted protein); Cgl0745 (Conserved hypothetical protein); Cgl0827 (Conserved hypothetical protein); Cgl1096 (Conserved hypothetical protein); Cgl1097 (Putative secreted protein); Cgl1098 (GTPase involved in stress response); Cgl1101 (Putative membrane protein); Cgl1104 (Putative membrane protein); Cgl1119 (PROBABLE O-METHYLTRANSFERASE); Cgl2015 (Predicted membrane-embedded Zn-dependent protease); Cgl2210 (Putative membrane protein); Cgl2587 (Membrane protein, hemolysin III homolog); lmrB (LINCOMYCIN RESISTANCE PROTEIN LMRB) -> Mostly uncharacterized, incl. Porin PorA, and GtrA-like protein
Cgl0745 (Conserved hypothetical protein); Cgl0827 (Conserved hypothetical protein); Cgl1119 (PROBABLE O-METHYLTRANSFERASE); Cgl2015 (Predicted membrane-embedded Zn-dependent protease); Cgl2210 (Putative membrane protein) -> Mixed, incl. Class I-like SAM-dependent O-methyltransferase, and PDZ domain
Cgl1096 (Conserved hypothetical protein); Cgl1097 (Putative secreted protein); Cgl1098 (GTPase involved in stress response); Cgl1101 (Putative membrane protein); Cgl1104 (Putative membrane protein) -> Mixed, incl. GtrA-like protein, and Elongation factor Tu domain 2
Cgl2182 (Putative secreted or membrane protein); Cgl2183 (Putative membrane protein); pimB (PUTATIVE GLYCOSYL TRANSFERASE); Cgl2187 (SECRETED PROTEIN NLP/P60 FAMILY, PUTATIVE PEPTIDOGLYCAN LYTIC PROTEIN); Cgl2188 (NPL/P60 FAMILY SECRETED PROTEIN) -> NlpC/P60 family, and Glycosyltransferase Family 4
nusG (TRANSCRIPTION ANTITERMINATION PROTEIN NUSG); rpoB (DNA-DIRECTED RNA POLYMERASE BETA CHAIN); rpoC (DNA-DIRECTED RNA POLYMERASE BETA' CHAIN); rpoA (DNA-DIRECTED RNA POLYMERASE ALPHA SUBUNIT); greA (Transcription elongation factor); rbpA (Putative membrane-associated GTPase); rpoZ (DNA-directed RNA polymerase subunit K/omega); nusB (Transcription termination factor); Cgl1775 (Hypothetical protein predicted by Glimmer/Critica); sigA (RNA POLYMERASE SIGMA 70 FACTOR); Cgl2661 (CarD-like transcriptional regulator) -> Transcription, DNA-templated, and Enzyme binding
Cgl0010 (PUTATIVE TRANSCRIPTION REGULATOR PROTEIN); cmt1 (Trehalose corynomycolyl transferase); Cgl0723 (Membrane protein); Cgl0731 (Helicase); Cgl0744 (Conserved hypothetical protein); Cgl0791 (Secreted protein); Cgl0835 (Secreted protein); cmt3 (Corynomycolyl transferase); cmt5 (Corynomycolyl transferase); Cgl1062 (Conserved hypothetical protein); Cgl1131 (Conserved hypothetical protein); Cgl1656 (ABC-type dipeptide/oligopeptide/nickel transport systems, secreted com); psp3 (Putative secreted protein); Cgl1892 (Di-and tricarboxylate transporter); Cgl1894 (Conserved hypothetical protein); Cgl1895 (Conserved hypothetical protein); ribD (RIBOFLAVIN SPECIFIC DEAMINASE); Cgl1897 (Putative membrane protein); Cgl2002 (Putative lysophospholipase); Cgl2258 (Conserved hypothetical protein); lppS (Secreted lipoprotein ErfK/YbiS/YcfS/YnhG family); Cgl2520 (Putative membrane protein); cg3009 (Hypothetical protein predicted by Glimmer/Critica); Cgl2781 (Na+/glutamate symporter); Cgl2851 (Putative secreted protein); nagA2 (BETA-N-ACETYLGLUCOSAMINIDASE PRECURSOR); Cgl2854 (Putative secreted protein); Cgl2855 (Putative membrane protein); Cgl2856 (Hypothetical protein); Cgl2858 (PROBABLE ACYLTRANSFERASE); Cgl2857 (Putative secreted or membrane protein); Cgl2859 (Putative membrane protein); Cgl2861 (Glycosyltransferase); Cgl2860 (Hypothetical protein predicted by Glimmer/Critica); Cgl2862 (SAM-dependent methyltransferase); Cgl2864 (Tellurite resistance protein or related permease); trmB (SAM-dependent methyltransferase); Cgl2866 (Conserved hypothetical protein); mmpL1 (Exporter of the MMPL family); Cgl2868 (Putative membrane protein); Cgl2869 (Putative membrane protein); fadD2 (PUTATIVE ACYL-COA SYNTHETASE); Cgl2873 (Putative secreted protein); Cgl2874 (Putative secreted protein); cop1 (Trehalose corynomycolyl transferase); cmt2 (Trehalose corynomycolyl transferase); Cgl2880 (4-hydroxybenzoate polyprenyltransferase or related prenyltransferase); Cgl2881 (Membrane-associated phospholipid phosphatase); Cgl2882 (Predicted glycosyltransferase); Cgl2883 (Putative secreted or membrane protein) -> Mostly uncharacterized, incl. Esterase-like, and Cell wall organization
Cgl0010 (PUTATIVE TRANSCRIPTION REGULATOR PROTEIN); cmt1 (Trehalose corynomycolyl transferase); Cgl0723 (Membrane protein); Cgl0731 (Helicase); Cgl0744 (Conserved hypothetical protein); Cgl0791 (Secreted protein); Cgl0835 (Secreted protein); cmt3 (Corynomycolyl transferase); cmt5 (Corynomycolyl transferase); Cgl1062 (Conserved hypothetical protein); Cgl1131 (Conserved hypothetical protein); Cgl1656 (ABC-type dipeptide/oligopeptide/nickel transport systems, secreted com); psp3 (Putative secreted protein); Cgl2002 (Putative lysophospholipase); Cgl2258 (Conserved hypothetical protein); lppS (Secreted lipoprotein ErfK/YbiS/YcfS/YnhG family); Cgl2520 (Putative membrane protein); cg3009 (Hypothetical protein predicted by Glimmer/Critica); Cgl2781 (Na+/glutamate symporter); Cgl2851 (Putative secreted protein); nagA2 (BETA-N-ACETYLGLUCOSAMINIDASE PRECURSOR); Cgl2854 (Putative secreted protein); Cgl2855 (Putative membrane protein); Cgl2856 (Hypothetical protein); Cgl2858 (PROBABLE ACYLTRANSFERASE); Cgl2857 (Putative secreted or membrane protein); Cgl2859 (Putative membrane protein); Cgl2861 (Glycosyltransferase); Cgl2860 (Hypothetical protein predicted by Glimmer/Critica); Cgl2862 (SAM-dependent methyltransferase); Cgl2864 (Tellurite resistance protein or related permease); trmB (SAM-dependent methyltransferase); Cgl2866 (Conserved hypothetical protein); mmpL1 (Exporter of the MMPL family); Cgl2868 (Putative membrane protein); Cgl2869 (Putative membrane protein); fadD2 (PUTATIVE ACYL-COA SYNTHETASE); Cgl2873 (Putative secreted protein); Cgl2874 (Putative secreted protein); cop1 (Trehalose corynomycolyl transferase); cmt2 (Trehalose corynomycolyl transferase); Cgl2880 (4-hydroxybenzoate polyprenyltransferase or related prenyltransferase); Cgl2881 (Membrane-associated phospholipid phosphatase); Cgl2882 (Predicted glycosyltransferase); Cgl2883 (Putative secreted or membrane protein) -> Mostly uncharacterized, incl. Esterase-like, and Glycoside hydrolase superfamily
Cgl0723 (Membrane protein); Cgl0731 (Helicase); Cgl0744 (Conserved hypothetical protein); Cgl2258 (Conserved hypothetical protein); Cgl2781 (Na+/glutamate symporter); Cgl2851 (Putative secreted protein); nagA2 (BETA-N-ACETYLGLUCOSAMINIDASE PRECURSOR); Cgl2854 (Putative secreted protein); Cgl2855 (Putative membrane protein); Cgl2856 (Hypothetical protein); Cgl2858 (PROBABLE ACYLTRANSFERASE); Cgl2857 (Putative secreted or membrane protein); Cgl2859 (Putative membrane protein); Cgl2861 (Glycosyltransferase); Cgl2860 (Hypothetical protein predicted by Glimmer/Critica); Cgl2862 (SAM-dependent methyltransferase); Cgl2864 (Tellurite resistance protein or related permease); trmB (SAM-dependent methyltransferase); Cgl2866 (Conserved hypothetical protein); mmpL1 (Exporter of the MMPL family); Cgl2868 (Putative membrane protein); Cgl2869 (Putative membrane protein); Cgl2873 (Putative secreted protein); Cgl2874 (Putative secreted protein); cop1 (Trehalose corynomycolyl transferase); Cgl2880 (4-hydroxybenzoate polyprenyltransferase or related prenyltransferase); Cgl2881 (Membrane-associated phospholipid phosphatase); Cgl2882 (Predicted glycosyltransferase); Cgl2883 (Putative secreted or membrane protein) -> Mostly uncharacterized, incl. Porin PorA, and Methyltransferase complex
Cgl2851 (Putative secreted protein); nagA2 (BETA-N-ACETYLGLUCOSAMINIDASE PRECURSOR); Cgl2854 (Putative secreted protein); Cgl2855 (Putative membrane protein); Cgl2856 (Hypothetical protein); Cgl2858 (PROBABLE ACYLTRANSFERASE); Cgl2857 (Putative secreted or membrane protein); Cgl2859 (Putative membrane protein); Cgl2861 (Glycosyltransferase); Cgl2860 (Hypothetical protein predicted by Glimmer/Critica); Cgl2862 (SAM-dependent methyltransferase); trmB (SAM-dependent methyltransferase); Cgl2866 (Conserved hypothetical protein); mmpL1 (Exporter of the MMPL family); Cgl2868 (Putative membrane protein); Cgl2869 (Putative membrane protein); Cgl2880 (4-hydroxybenzoate polyprenyltransferase or related prenyltransferase); Cgl2881 (Membrane-associated phospholipid phosphatase); Cgl2882 (Predicted glycosyltransferase); Cgl2883 (Putative secreted or membrane protein) -> Mostly uncharacterized, incl. Porin PorA, and Methyltransferase complex
Cgl2855 (Putative membrane protein); Cgl2858 (PROBABLE ACYLTRANSFERASE); Cgl2857 (Putative secreted or membrane protein); Cgl2859 (Putative membrane protein); Cgl2861 (Glycosyltransferase); Cgl2860 (Hypothetical protein predicted by Glimmer/Critica); Cgl2862 (SAM-dependent methyltransferase); trmB (SAM-dependent methyltransferase); Cgl2866 (Conserved hypothetical protein); mmpL1 (Exporter of the MMPL family); Cgl2868 (Putative membrane protein); Cgl2869 (Putative membrane protein) -> Mostly uncharacterized, incl. Porin PorA, and Methyltransferase complex
